Pyridoxal 5'-phosphate salvage in Saccharopolyspora elongata

Class: Cofactor metabolism. Proteins placed by automatic annotation (unreviewed entries).

Sub-pathway: pyridoxal 5'-phosphate from pyridoxine 5'-phosphate
Step 1 of 1: pyridoxal 5'-phosphate synthase (EC 1.4.3.5). Genes: pdxH (E1288_38860, A0A4R4Y416)
  pyridoxine 5'-phosphate + O2 = pyridoxal 5'-phosphate + H2O2 [RHEA:15149]
  pyridoxamine 5'-phosphate + O2 + H2O = pyridoxal 5'-phosphate + H2O2 + NH4(+) [RHEA:15817]
